Sulfur metabolism in Bacteroides propionicigenes
Subsystem of 2834112.3 (emmamglass/ProbioticsAndWomensHealth), a genome-scale metabolic model of Bacteroides propionicigenes. It holds 3 reactions and 3 genes.
The model file names no subsystems; reactions are grouped by the subsystem or pathway that their identifiers have in BiGG, VMH, KEGG or MetaCyc, so a group may be only a fragment of its pathway.
The model names genes by KEGG entries, such as bhl:Bache_0043. These are probably homologs, not this organism's own genes.

- 3-phosphoadenylylsulfate + H2O -> APS + Phosphate in the cytosol. 3'-Phospho-5'-Adenylyl Sulfate 3'-Phosphohydrolase (EC 3.1.3.7), encoded by bhl:Bache_0043 or bis:DXK01_019185.
- Alkanesulfonate + FMNH2 + O2 <-> Sulfite + RCHO + H2O + FMN in the cytosol. alkanesulfonate, reduced-FMN:oxygen oxidoreductase (EC 1.14.14.5), encoded by pam:PANA_1376.
- H2O + Homocysteine -> NH3 + H+ + 2-Oxobutyrate + H2S in the cytosol. L-Homocysteine Hydrogen-Sulfide-Lyase (Deaminating; 2-Oxobutanoate-Forming) (EC 4.4.1.2), no gene assigned.

Genes: bhl:Bache_0043, bis:DXK01_019185, pam:PANA_1376